AMP biosynthesis via salvage pathway in Shouchella lonarensis

Class: Purine metabolism. Proteins placed by automatic annotation (unreviewed entries).

Sub-pathway: AMP from ADP
Step 1 of 1: adenylate kinase (EC 2.7.4.3). Genes: adk (SAMN05421737_10985, A0A1G6M538)
  AMP + ATP = 2 ADP [RHEA:12973]

Sub-pathway: AMP from adenine
Step 1 of 1: adenine phosphoribosyltransferase (EC 2.4.2.7). Genes: apt (SAMN05421737_10650, A0A1G6JPU8)
  AMP + diphosphate = 5-phospho-alpha-D-ribose 1-diphosphate + adenine [RHEA:16609]
